MapMan bin: Cytoskeleton organisation > microtubular network > alpha-beta-Tubulin heterodimer > component alpha-Tubulin
Species: Arabidopsis thaliana
Database: MapMan bin assignment (PLAZA 5.0)
Identifier: 20.1.1.1
Parent bin: Cytoskeleton organisation > microtubular network > alpha-beta-Tubulin heterodimer

Genes assigned to this bin (6):
TUA1, TUA5, TUA4, TUA2, TUA6, TUA3
